Phospholipid metabolism in Spiroplasma platyhelix PALS-1

Class: Lipid metabolism. Proteins placed by automatic annotation (unreviewed entries).

Member: acyl phosphate:glycerol-3-phosphate acyltransferase (EC 2.3.1.275). Genes: plsY (HER12_01265, A0A846U4K2)
  an acyl phosphate + sn-glycerol 3-phosphate = a 1-acyl-sn-glycero-3-phosphate + phosphate [RHEA:34075]
Member: phosphate acyltransferase (EC 2.3.1.274). Genes: plsX (HER12_00030, A0A846TZV7)
  a fatty acyl-[ACP] + phosphate = an acyl phosphate + holo-[ACP] [RHEA:42292]
